L-valine biosynthesis in Kribbella soli

Class: Amino-acid biosynthesis. Proteins placed by automatic annotation (unreviewed entries).

Sub-pathway: L-valine from pyruvate
Step 1 of 4: acetolactate synthase (EC 2.2.1.6). Genes: ilvN (E0H45_37800, A0A4R0GXY7), E0H45_37795 (A0A4R0H2G0)
  2 pyruvate + H(+) = (2S)-2-acetolactate + CO2 [RHEA:25249]
Step 2 of 4: ketol-acid reductoisomerase (NADP(+)) (EC 1.1.1.86); ketol-acid reductoisomerase [NAD(P)(+)] (EC 1.1.1.383). Genes: ilvC (E0H45_37805, A0A4V2LY88)
  (2R)-2,3-dihydroxy-3-methylbutanoate + NADP(+) = (2S)-2-acetolactate + NADPH + H(+) [RHEA:22068]
  (2R,3R)-2,3-dihydroxy-3-methylpentanoate + NADP(+) = (S)-2-ethyl-2-hydroxy-3-oxobutanoate + NADPH + H(+) [RHEA:13493]
Step 3 of 4: dihydroxy-acid dehydratase (EC 4.2.1.9). Genes: ilvD (E0H45_37790, A0A4R0H560)
  (2R)-2,3-dihydroxy-3-methylbutanoate = 3-methyl-2-oxobutanoate + H2O [RHEA:24809]
  (2R,3R)-2,3-dihydroxy-3-methylpentanoate = (S)-3-methyl-2-oxopentanoate + H2O [RHEA:27694]
Step 3 of 4: dihydroxy-acid dehydratase (EC 4.2.1.9). Genes: ilvD (E0H45_25555, A0A4R0H3T5)
  (2R,3R)-2,3-dihydroxy-3-methylpentanoate = (S)-3-methyl-2-oxopentanoate + H2O [RHEA:27694]
  (2R)-2,3-dihydroxy-3-methylbutanoate = 3-methyl-2-oxobutanoate + H2O [RHEA:24809]
Step 4 of 4: branched-chain-amino-acid transaminase (EC 2.6.1.42). Genes: E0H45_37835 (A0A4V2LY50)
  L-leucine + 2-oxoglutarate = 4-methyl-2-oxopentanoate + L-glutamate [RHEA:18321]
  L-valine + 2-oxoglutarate = 3-methyl-2-oxobutanoate + L-glutamate [RHEA:24813]
  L-isoleucine + 2-oxoglutarate = (S)-3-methyl-2-oxopentanoate + L-glutamate [RHEA:24801]
Step 4 of 4: branched-chain-amino-acid transaminase (EC 2.6.1.42). Genes: E0H45_01190 (A0A4R0HFL9)
  L-valine + 2-oxoglutarate = 3-methyl-2-oxobutanoate + L-glutamate [RHEA:24813]
  L-leucine + 2-oxoglutarate = 4-methyl-2-oxopentanoate + L-glutamate [RHEA:18321]
  L-isoleucine + 2-oxoglutarate = (S)-3-methyl-2-oxopentanoate + L-glutamate [RHEA:24801]

Not placed at a step:
Other members. Genes: E0H45_05275 (A0A4R0HJR0)
